RNA processing > pre-RNA splicing > U2-type-intron-specific major spliceosome > U6-associated LSm accessory ribonucleoprotein complex
Cucumis sativus, MapMan bin assignment (MapMan store resource 536)

Identifier: 16.1.1.7
Parent bin: RNA processing > pre-RNA splicing > U2-type-intron-specific major spliceosome
Child terms with annotated genes: RNA processing > pre-RNA splicing > U2-type-intron-specific major spliceosome > U6-associated LSm accessory ribonucleoprotein complex > component LSm1 (1); RNA processing > pre-RNA splicing > U2-type-intron-specific major spliceosome > U6-associated LSm accessory ribonucleoprotein complex > component LSm2 (1); RNA processing > pre-RNA splicing > U2-type-intron-specific major spliceosome > U6-associated LSm accessory ribonucleoprotein complex > component LSm3 (2); RNA processing > pre-RNA splicing > U2-type-intron-specific major spliceosome > U6-associated LSm accessory ribonucleoprotein complex > component LSm4 (2); RNA processing > pre-RNA splicing > U2-type-intron-specific major spliceosome > U6-associated LSm accessory ribonucleoprotein complex > component LSm5 (1); RNA processing > pre-RNA splicing > U2-type-intron-specific major spliceosome > U6-associated LSm accessory ribonucleoprotein complex > component LSm6 (1); RNA processing > pre-RNA splicing > U2-type-intron-specific major spliceosome > U6-associated LSm accessory ribonucleoprotein complex > component LSm7 (1); RNA processing > pre-RNA splicing > U2-type-intron-specific major spliceosome > U6-associated LSm accessory ribonucleoprotein complex > component LSm8 (1)

RNA processing > pre-RNA splicing > U2-type-intron-specific major spliceosome > U6-associated LSm accessory ribonucleoprotein complex > component LSm1 (1):
csav3_7g034290

RNA processing > pre-RNA splicing > U2-type-intron-specific major spliceosome > U6-associated LSm accessory ribonucleoprotein complex > component LSm2 (1):
csav3_7g031130

RNA processing > pre-RNA splicing > U2-type-intron-specific major spliceosome > U6-associated LSm accessory ribonucleoprotein complex > component LSm3 (2):
csav3_6g005290, csav3_1g019700

RNA processing > pre-RNA splicing > U2-type-intron-specific major spliceosome > U6-associated LSm accessory ribonucleoprotein complex > component LSm4 (2):
csav3_4g030890, csav3_7g024630

RNA processing > pre-RNA splicing > U2-type-intron-specific major spliceosome > U6-associated LSm accessory ribonucleoprotein complex > component LSm5 (1):
csav3_3g028790

RNA processing > pre-RNA splicing > U2-type-intron-specific major spliceosome > U6-associated LSm accessory ribonucleoprotein complex > component LSm6 (1):
- csav3_5g012480

RNA processing > pre-RNA splicing > U2-type-intron-specific major spliceosome > U6-associated LSm accessory ribonucleoprotein complex > component LSm7 (1):
- csav3_3g032260

RNA processing > pre-RNA splicing > U2-type-intron-specific major spliceosome > U6-associated LSm accessory ribonucleoprotein complex > component LSm8 (1):
csav3_1g007620
